# Tsnax
Organism: Rattus norvegicus (translated from human by orthology)
Evidence: text mining, prediction, high-throughput screens or automatic expansion of pathway diagrams; not curated as such by hand
Identifier: Q9JHB5
Protein name: RNA endonuclease TRAX

Text-mined or predicted regulation:
- Tp53 (Cellular tumor antigen p53) regulates transcription of Tsnax [PAZAR, DoRothEA confidence D; PMID 21394211]
- Transcription factors without a cited paper, each regulates transcription of Tsnax: A0A8I5ZMQ8, Ets1, Foxa1, Gata3, Hnf4a, Mitf, Tal1, Tfap2c [PAZAR, DoRothEA confidence D]; Ep300 [ENCODE-distal]; Gata2 [JASPAR, PAZAR, DoRothEA confidence C]; Max [ENCODE-proximal]; Snapc4 [ReMap, DoRothEA confidence D]